L-histidine degradation into L-glutamate in Paraburkholderia largidicola

Class: Amino-acid degradation. Proteins placed by automatic annotation (unreviewed entries).

Sub-pathway: N-formimidoyl-L-glutamate from L-histidine
Step 1 of 3: histidine ammonia-lyase (EC 4.3.1.3). Genes: hutH (PPGU16_20410, A0A7I8BJS7)
  L-histidine = trans-urocanate + NH4(+) [RHEA:21232]
Step 2 of 3: urocanate hydratase (EC 4.2.1.49). Genes: hutU (PPGU16_20390, A0A7I8BK19)
  4-imidazolone-5-propanoate = trans-urocanate + H2O [RHEA:13101]
Step 3 of 3: imidazolonepropionase (EC 3.5.2.7). Genes: hutI (PPGU16_20370, A0A7I8BLE0)
  4-imidazolone-5-propanoate + H2O = N-formimidoyl-L-glutamate [RHEA:23660]
